One subsystem of AGORA2 Bacteroides uniformis ERR2230143, a genome-scale metabolic model of Bacteroides uniformis ERR2230143, version 2.01: 18 reactions and 5 genes.

- L-alanyl-L-aspartate + Water <=> L-alanine + L-aspartate in the cytosol. Hydrolysis of L-alanyl-L-aspartate (EC 3.4.11.23), encoded by (ERR2230143.contigs.RAST.CDS.1334 or ERR2230143.contigs.RAST.CDS.528) or (ERR2230143.contigs.RAST.CDS.352 or ERR2230143.contigs.RAST.CDS.1913) or ERR2230143.contigs.RAST.CDS.3445.
- L-alanyl-L-glutamine + Water <=> L-alanine + L-glutamine in the cytosol. Hydrolysis of L-alanyl-L-glutamine (EC 3.4.11.23), encoded by (ERR2230143.contigs.RAST.CDS.528 or ERR2230143.contigs.RAST.CDS.1334) or (ERR2230143.contigs.RAST.CDS.1913 or ERR2230143.contigs.RAST.CDS.352) or ERR2230143.contigs.RAST.CDS.3445.
- L-alanyl-L-glutamate + Water <=> L-alanine + L-glutamate in the cytosol. Hydrolysis of L-alanyl-L-glutamate (EC 3.4.11.23), encoded by (ERR2230143.contigs.RAST.CDS.528 or ERR2230143.contigs.RAST.CDS.1334) or (ERR2230143.contigs.RAST.CDS.1913 or ERR2230143.contigs.RAST.CDS.352) or ERR2230143.contigs.RAST.CDS.3445.
- L-alanylglycine + Water <=> L-alanine + Glycine in the cytosol. Hydrolysis of L-alanylglycine (EC 3.4.11.23), encoded by (ERR2230143.contigs.RAST.CDS.1334 or ERR2230143.contigs.RAST.CDS.528) or (ERR2230143.contigs.RAST.CDS.1913 or ERR2230143.contigs.RAST.CDS.352) or ERR2230143.contigs.RAST.CDS.3445.
- L-alanyl-L-histidine + Water <=> L-alanine + L-histidine in the cytosol. Hydrolysis of L-alanyl-L-histidine (EC 3.4.11.23), encoded by (ERR2230143.contigs.RAST.CDS.528 or ERR2230143.contigs.RAST.CDS.1334) or (ERR2230143.contigs.RAST.CDS.352 or ERR2230143.contigs.RAST.CDS.1913) or ERR2230143.contigs.RAST.CDS.3445.
- L-alanyl-L-leucine + Water <=> L-alanine + L-leucine in the cytosol. Hydrolysis of L-alanyl-L-leucine (EC 3.4.11.23), encoded by (ERR2230143.contigs.RAST.CDS.528 or ERR2230143.contigs.RAST.CDS.1334) or (ERR2230143.contigs.RAST.CDS.1913 or ERR2230143.contigs.RAST.CDS.352) or ERR2230143.contigs.RAST.CDS.3445.
- L-alanyl-L-threonine + Water <=> L-alanine + L-threonine in the cytosol. Hydrolysis of L-alanyl-L-threonine (EC 3.4.11.23), encoded by (ERR2230143.contigs.RAST.CDS.528 or ERR2230143.contigs.RAST.CDS.1334) or (ERR2230143.contigs.RAST.CDS.352 or ERR2230143.contigs.RAST.CDS.1913) or ERR2230143.contigs.RAST.CDS.3445.
- Water + L-methionyl-L-alanine <=> L-alanine + L-methionine in the cytosol. Hydrolysis of L-methionyl-L-alanine (EC 3.4.11.23), encoded by (ERR2230143.contigs.RAST.CDS.528 or ERR2230143.contigs.RAST.CDS.1334) or (ERR2230143.contigs.RAST.CDS.352 or ERR2230143.contigs.RAST.CDS.1913) or ERR2230143.contigs.RAST.CDS.3445.
- Glycyl-L-methionine + Water <=> Glycine + L-methionine in the cytosol. Hydrolysis of Glycyl-L-methionine (EC 3.4.11.23), encoded by (ERR2230143.contigs.RAST.CDS.1334 or ERR2230143.contigs.RAST.CDS.528) or (ERR2230143.contigs.RAST.CDS.1913 or ERR2230143.contigs.RAST.CDS.352) or ERR2230143.contigs.RAST.CDS.3445.
- Glycyl-L-asparagine + Water <=> L-asparagine + Glycine in the cytosol. Hydrolysis of Glycyl-L-asparagine (EC 3.4.11.23), encoded by (ERR2230143.contigs.RAST.CDS.1334 or ERR2230143.contigs.RAST.CDS.528) or (ERR2230143.contigs.RAST.CDS.1913 or ERR2230143.contigs.RAST.CDS.352) or ERR2230143.contigs.RAST.CDS.3445.
- Glycyl-L-aspartate + Water <=> L-aspartate + Glycine in the cytosol. Hydrolysis of Glycyl-L-aspartate (EC 3.4.11.23), encoded by (ERR2230143.contigs.RAST.CDS.1334 or ERR2230143.contigs.RAST.CDS.528) or (ERR2230143.contigs.RAST.CDS.352 or ERR2230143.contigs.RAST.CDS.1913) or ERR2230143.contigs.RAST.CDS.3445.
- Glycyl-L-glutamine + Water <=> L-glutamine + Glycine in the cytosol. Hydrolysis of Glycyl-L-glutamine (EC 3.4.11.23), encoded by (ERR2230143.contigs.RAST.CDS.1334 or ERR2230143.contigs.RAST.CDS.528) or (ERR2230143.contigs.RAST.CDS.1913 or ERR2230143.contigs.RAST.CDS.352) or ERR2230143.contigs.RAST.CDS.3445.
- Glycyl-L-glutamate + Water <=> L-glutamate + Glycine in the cytosol. Hydrolysis of Glycyl-L-glutamate (EC 3.4.11.23), encoded by (ERR2230143.contigs.RAST.CDS.1334 or ERR2230143.contigs.RAST.CDS.528) or (ERR2230143.contigs.RAST.CDS.1913 or ERR2230143.contigs.RAST.CDS.352) or ERR2230143.contigs.RAST.CDS.3445.
- Glycylleucine + Water <=> Glycine + L-leucine in the cytosol. Hydrolysis of Glycylleucine (EC 3.4.11.2), encoded by (ERR2230143.contigs.RAST.CDS.528 or ERR2230143.contigs.RAST.CDS.1334) or (ERR2230143.contigs.RAST.CDS.1913 or ERR2230143.contigs.RAST.CDS.352) or ERR2230143.contigs.RAST.CDS.3445.
- Glycylphenylalanine + Water <=> Glycine + L-phenylalanine in the cytosol. Hydrolysis of Glycylphenylalanine (EC 3.4.11.2), encoded by (ERR2230143.contigs.RAST.CDS.528 or ERR2230143.contigs.RAST.CDS.1334) or (ERR2230143.contigs.RAST.CDS.1913 or ERR2230143.contigs.RAST.CDS.352) or ERR2230143.contigs.RAST.CDS.3445.
- Glycylproline + Water <=> Glycine + L-proline in the cytosol. Hydrolysis of Prolylglycine (EC 3.4.13.18), encoded by (ERR2230143.contigs.RAST.CDS.528 or ERR2230143.contigs.RAST.CDS.1334) or (ERR2230143.contigs.RAST.CDS.352 or ERR2230143.contigs.RAST.CDS.1913) or ERR2230143.contigs.RAST.CDS.3445.
- Glycyl-L-tyrosine + Water <=> Glycine + L-tyrosine in the cytosol. Hydrolysis of Glycyl-L-tyrosine (EC 3.4.11.23), encoded by (ERR2230143.contigs.RAST.CDS.1334 or ERR2230143.contigs.RAST.CDS.528) or (ERR2230143.contigs.RAST.CDS.352 or ERR2230143.contigs.RAST.CDS.1913) or ERR2230143.contigs.RAST.CDS.3445.
- Gly-Cys + Water => L-cysteine + Glycine in the cytosol. Gly-Cys aminopeptidase, encoded by (ERR2230143.contigs.RAST.CDS.1334 or ERR2230143.contigs.RAST.CDS.528) or (ERR2230143.contigs.RAST.CDS.1913 or ERR2230143.contigs.RAST.CDS.352) or ERR2230143.contigs.RAST.CDS.3445.

Genes: ERR2230143.contigs.RAST.CDS.1334, ERR2230143.contigs.RAST.CDS.528, ERR2230143.contigs.RAST.CDS.352, ERR2230143.contigs.RAST.CDS.1913, ERR2230143.contigs.RAST.CDS.3445

Subsystem: Peptide metabolism